One subsystem of EMBL GEMs Salinisphaera hydrothermalis C41B8, a genome-scale metabolic model of Salinisphaera hydrothermalis C41B8: 15 reactions and 12 genes.
The model file names no subsystems; reactions are grouped by the subsystem or pathway that their identifiers have in BiGG, VMH, KEGG or MetaCyc, so a group may be only a fragment of its pathway.

1. 4 hydroxybenzoate NADPHoxygen oxidoreductase  3 hydroxylating, EC 1.14.13.33
   4-Hydroxybenzoate + H+ + NADPH + O2 → H2O + NADP+ + 3,4-Dihydroxybenzoate  (cytosol)
   Genes: WP_037334106.1

2. Protocatechuate 3 4 dioxygenase, EC 1.13.11.3
   O2 + 3,4-Dihydroxybenzoate → 2 H+ + Cis,cis-Butadiene-1,2,4-tricarboxylate  (cytosol)
   Genes: WP_037334091.1 and WP_037334099.1

3. MUCCY kt, EC 5.5.1.2
   H+ + Cis,cis-Butadiene-1,2,4-tricarboxylate → 4-Carboxymuconolactone  (cytosol)
   Genes: WP_037334075.1

4. 4CMLCL kt, EC 4.1.1.44
   H+ + 4-Carboxymuconolactone → CO2 + 5-Oxo-4,5-dihydrofuran-2-acetate  (cytosol)

5. 3-oxoadipate enol-lactone hydrolase, EC 3.1.1.24
   H2O + 5-Oxo-4,5-dihydrofuran-2-acetate → H+ + 3-Oxoadipate  (cytosol)
   Genes: WP_037334084.1 or WP_084188478.1

6. Feruloyl coenzyme A synthetase  AMP forming, EC 6.2.1.12
   ATP + CoA + 3,4-Dihydroxy-trans-cinnamate → AMP + Diphosphate + Caffeoyl-CoA  (cytosol)

7. Enoyl CoA hydratasealdolase
   H2O + Caffeoyl-CoA → Acetyl-CoA + 3,4-dihydroxybenzaldehyde  (cytosol)
   Genes: WP_037334113.1

8. VNDH 3
   H2O + NAD+ + 3,4-dihydroxybenzaldehyde → 2 H+ + NADH + 3,4-Dihydroxybenzoate  (cytosol)
   Genes: WP_037334066.1

9. Coniferyl alcohol dehydrogenase
   NAD+ + Coniferol → H+ + NADH + Coniferyl aldehyde  (cytosol)

10. Coniferyl aldehyde dehydrogenase, EC 1.2.1.68
   H2O + NAD+ + Coniferyl aldehyde → 2 H+ + NADH + Ferulate  (cytosol)
   Genes: WP_037335715.1

11. Feruloyl coenzyme A synthetase  AMP forming, EC 6.2.1.34
   ATP + CoA + Ferulate → AMP + Diphosphate + Feruloyl-CoA  (cytosol)

12. Enoyl coa hydratasealdolase, EC 4.1.2.41
   H2O + Feruloyl-CoA → Acetyl-CoA + Vanillin  (cytosol)
   Genes: WP_037334113.1

13. VanillinNAD oxidoreductase, EC 1.2.1.67
   H2O + NAD+ + Vanillin → 2 H+ + NADH + Vanillate  (cytosol)
   Genes: WP_037334066.1

14. Vanillateoxygen oxidoreductase  demethylating, EC 1.14.13.82
   H+ + NADH + O2 + Vanillate → Formaldehyde + H2O + NAD+ + 3,4-Dihydroxybenzoate  (cytosol)
   Genes: WP_037334118.1 and WP_084188434.1

15. Dehydroshikimate dehydratase, EC 4.2.1.118
   3-Dehydroshikimate → H2O + 3,4-Dihydroxybenzoate  (cytosol)
   Genes: WP_051883391.1

Subsystem: Aromatic Compounds Degradation, B Ketoadipate pathway